Thiamine diphosphate biosynthesis in Nocardia nova SH22a

Class: Cofactor biosynthesis. Proteins placed by automatic annotation (unreviewed entries).

Sub-pathway: 4-amino-2-methyl-5-diphosphomethylpyrimidine from 5-amino-1-(5-phospho-D-ribosyl)imidazole
Step 2 of 3: hydroxymethylpyrimidine kinase (EC 2.7.1.49); phosphooxymethylpyrimidine kinase (EC 2.7.4.7). Genes: thiD (NONO_c71830, W5TXK1)
  4-amino-5-hydroxymethyl-2-methylpyrimidine + ATP = 4-amino-2-methyl-5-(phosphooxymethyl)pyrimidine + ADP + H(+) [RHEA:23096]
  4-amino-2-methyl-5-(phosphooxymethyl)pyrimidine + ATP = 4-amino-2-methyl-5-(diphosphooxymethyl)pyrimidine + ADP [RHEA:19893]

Sub-pathway: thiamine phosphate from 4-amino-2-methyl-5-diphosphomethylpyrimidine and 4-methyl-5-(2-phosphoethyl)-thiazole
Step 1 of 1: thiamine phosphate synthase (EC 2.5.1.3). Genes: thiE (NONO_c72070, W5TS41)
  2-(2-carboxy-4-methylthiazol-5-yl)ethyl phosphate + 4-amino-2-methyl-5-(diphosphooxymethyl)pyrimidine + 2 H(+) = thiamine phosphate + CO2 + diphosphate [RHEA:47848]
  2-[(2R,5Z)-2-carboxy-4-methylthiazol-5(2H)-ylidene]ethyl phosphate + 4-amino-2-methyl-5-(diphosphooxymethyl)pyrimidine + 2 H(+) = thiamine phosphate + CO2 + diphosphate [RHEA:47844]
  4-methyl-5-(2-phosphooxyethyl)-thiazole + 4-amino-2-methyl-5-(diphosphooxymethyl)pyrimidine + H(+) = thiamine phosphate + diphosphate [RHEA:22328]

Sub-pathway: thiamine diphosphate from thiamine phosphate
Step 1 of 1: thiamine-phosphate kinase (EC 2.7.4.16). Genes: thiL (NONO_c56640, W5TMV8)
  thiamine phosphate + ATP = thiamine diphosphate + ADP [RHEA:15913]

Not placed at a step:
Member: glycine oxidase (EC 1.4.3.19). Genes: thiO (NONO_c72060, W5TSU1)
  glycine + O2 + H2O = glyoxylate + H2O2 + NH4(+) [RHEA:11532]
Member: phosphomethylpyrimidine synthase (EC 4.1.99.17). Genes: thiC (NONO_c71790, W5TRQ3)
  5-amino-1-(5-phospho-beta-D-ribosyl)imidazole + S-adenosyl-L-methionine = 4-amino-2-methyl-5-(phosphooxymethyl)pyrimidine + CO + 5'-deoxyadenosine + formate + L-methionine + 3 H(+) [RHEA:24840]
Member: thiazole synthase (EC 2.8.1.10). Genes: thiG (NONO_c72040, W5TXL9)
  [ThiS sulfur-carrier protein]-C-terminal-Gly-aminoethanethioate + 2-iminoacetate + 1-deoxy-D-xylulose 5-phosphate = [ThiS sulfur-carrier protein]-C-terminal Gly-Gly + 2-[(2R,5Z)-2-carboxy-4-methylthiazol-5(2H)-ylidene]ethyl phosphate + 2 H2O + H(+) [RHEA:26297]
